Organism: Acinetobacter celticus. Proteins placed by automatic annotation (unreviewed entries).

Sub-pathway: protein N(6)-(lipoyl)lysine from octanoyl-[acyl-carrier-protein]
Step 1 of 2: lipoyl(octanoyl) transferase (EC 2.3.1.181). Genes: lipB (BBP83_04770, A0A1C3CZ15)
  octanoyl-[ACP] + L-lysyl-[protein] = N(6)-octanoyl-L-lysyl-[protein] + holo-[ACP] + H(+) [RHEA:17665]
Step 2 of 2: lipoyl synthase (EC 2.8.1.8). Genes: lipA (BBP83_06870, A0A1C3CWX4)
  [[Fe-S] cluster scaffold protein carrying a second [4Fe-4S](2+) cluster] + N(6)-octanoyl-L-lysyl-[protein] + 2 oxidized [2Fe-2S]-[ferredoxin] + 2 S-adenosyl-L-methionine + 4 H(+) = [[Fe-S] cluster scaffold protein] + N(6)-[(R)-dihydrolipoyl]-L-lysyl-[protein] + 4 Fe(3+) + 2 hydrogen sulfide + 2 5'-deoxyadenosine + 2 L-methionine + 2 reduced [2Fe-2S]-[ferredoxin] [RHEA:16585]

Pathway: protein lipoylation via endogenous pathway (protein modification) in Acinetobacter celticus.
